A KEGG organism pathway
Organism: Aquirufa antheringensis (Prokaryotes > Bacteria > Bacteroidota > Aquirufa)
Derived from the reference map by orthology, which does not show that the pathway is active here.

## Reaction sequence 1
(1) alpha-D-Glucose => alpha-D-Glucose 6-phosphate. ATP + alpha-D-Glucose <=> ADP + alpha-D-Glucose 6-phosphate (R01786, EC 2.7.1.2). Catalysed by glucokinase: G9X63_03530.
(2) alpha-D-Glucose 6-phosphate <=> D-Fructose 6-phosphate (R13199, EC 5.3.1.9). Catalysed by glucose-6-phosphate isomerase: pgi (G9X63_10525).
(3) D-Fructose 6-phosphate => D-Fructose 1,6-bisphosphate. ATP + D-Fructose 6-phosphate <=> ADP + D-Fructose 1,6-bisphosphate (R00756, EC 2.7.1.11). Catalysed by 6-phosphofructokinase 1: pfkA (G9X63_10810).
(4) D-Fructose 1,6-bisphosphate <=> Glycerone phosphate + D-Glyceraldehyde 3-phosphate (R01068, EC 4.1.2.13). Catalysed by fructose-bisphosphate aldolase, class II: fbaA (G9X63_06085).
(5) Glycerone phosphate <=> D-Glyceraldehyde 3-phosphate. D-Glyceraldehyde 3-phosphate <=> Glycerone phosphate (R01015, EC 5.3.1.1). Catalysed by triosephosphate isomerase (TIM): G9X63_05740.
(6) D-Glyceraldehyde 3-phosphate <=> 3-Phospho-D-glyceroyl phosphate. D-Glyceraldehyde 3-phosphate + Orthophosphate + NAD+ <=> 3-Phospho-D-glyceroyl phosphate + NADH + H+ (R01061, EC 1.2.1.12). Catalysed by glyceraldehyde 3-phosphate dehydrogenase (phosphorylating): gap (G9X63_09470).
(7) 3-Phospho-D-glyceroyl phosphate <=> 3-Phospho-D-glycerate. ATP + 3-Phospho-D-glycerate <=> ADP + 3-Phospho-D-glyceroyl phosphate (R01512, EC 2.7.2.3). Catalysed by phosphoglycerate kinase: G9X63_00850.
(8) 3-Phospho-D-glycerate <=> 2-Phospho-D-glycerate. 2-Phospho-D-glycerate <=> 3-Phospho-D-glycerate (R01518, EC 5.4.2.12). Catalysed by 2,3-bisphosphoglycerate-independent phosphoglycerate mutase: G9X63_04385.
(9) 2-Phospho-D-glycerate <=> Phosphoenolpyruvate. 2-Phospho-D-glycerate <=> Phosphoenolpyruvate + H2O (R00658, EC 4.2.1.11). Catalysed by enolase 1/2/3: eno (G9X63_04395).
(10) Phosphoenolpyruvate => Pyruvate. ATP + Pyruvate <=> ADP + Phosphoenolpyruvate (R00200, EC 2.7.1.40). Catalysed by pyruvate kinase: pyk (G9X63_07755).

## Reaction sequence 2
(1) Pyruvate + Thiamin diphosphate => 2-(alpha-Hydroxyethyl)thiamine diphosphate. Pyruvate + Thiamin diphosphate <=> 2-(alpha-Hydroxyethyl)thiamine diphosphate + CO2 (R00014, EC 1.2.4.1). Catalysed by pyruvate dehydrogenase E1 component subunit alpha: pdhA (G9X63_05950); pyruvate dehydrogenase E1 component subunit beta: G9X63_03410.
(2) 2-(alpha-Hydroxyethyl)thiamine diphosphate + Enzyme N6-(lipoyl)lysine <=> [Dihydrolipoyllysine-residue acetyltransferase] S-acetyldihydrolipoyllysine + Thiamin diphosphate (R03270, EC 1.2.4.1). Catalysed by pyruvate dehydrogenase E1 component subunit alpha: pdhA; pyruvate dehydrogenase E1 component subunit beta: G9X63_03410.
(3) [Dihydrolipoyllysine-residue acetyltransferase] S-acetyldihydrolipoyllysine <=> Acetyl-CoA + Enzyme N6-(dihydrolipoyl)lysine. Acetyl-CoA + Enzyme N6-(dihydrolipoyl)lysine <=> CoA + [Dihydrolipoyllysine-residue acetyltransferase] S-acetyldihydrolipoyllysine (R02569, EC 2.3.1.12). Catalysed by pyruvate dehydrogenase E2 component (dihydrolipoyllysine-residue acetyltransferase): G9X63_10560.
  Alternative to steps 1-3: Pyruvate => Acetyl-CoA. Pyruvate + CoA + NAD+ <=> Acetyl-CoA + CO2 + NADH + H+ (R00209, EC 1.2.1.104). Catalysed by pyruvate dehydrogenase E1 component subunit alpha: pdhA; pyruvate dehydrogenase E1 component subunit beta: G9X63_03410; dihydrolipoyl dehydrogenase: lpdA (G9X63_07230), lpdA (G9X63_08650); pyruvate dehydrogenase E2 component (dihydrolipoyllysine-residue acetyltransferase): G9X63_10560.
(4) Enzyme N6-(dihydrolipoyl)lysine <=> Enzyme N6-(lipoyl)lysine. Enzyme N6-(dihydrolipoyl)lysine + NAD+ <=> Enzyme N6-(lipoyl)lysine + NADH + H+ (R07618, EC 1.8.1.4). Catalysed by dihydrolipoyl dehydrogenase: lpdA.

## Further reactions
  alpha-D-Glucose <=> beta-D-Glucose (R01602, EC 5.1.3.3). Catalysed by aldose 1-epimerase: G9X63_04490.
  beta-D-Glucose => beta-D-Glucose 6-phosphate. ATP + beta-D-Glucose <=> ADP + beta-D-Glucose 6-phosphate (R01600, EC 2.7.1.2). Catalysed by glucokinase: G9X63_03530.
  alpha-D-Glucose 6-phosphate <=> beta-D-Glucose 6-phosphate (R02739, EC 5.3.1.9). Catalysed by glucose-6-phosphate isomerase: pgi.
  alpha-D-Glucose 6-phosphate <=> beta-D-Fructose 6-phosphate (R02740, EC 5.3.1.9). Catalysed by glucose-6-phosphate isomerase: pgi.
  D-Glyceraldehyde 3-phosphate => 3-Phospho-D-glycerate. D-Glyceraldehyde 3-phosphate + NADP+ + H2O <=> 3-Phospho-D-glycerate + NADPH + H+ (R01058, EC 1.2.1.9). Catalysed by glyceraldehyde-3-phosphate dehydrogenase (NADP+): G9X63_00045.
  Acetate => Acetyl-CoA. ATP + Acetate + CoA <=> AMP + Diphosphate + Acetyl-CoA (R00235, EC 6.2.1.1). Catalysed by acetyl-CoA synthetase: acs (G9X63_08815).
  Acetaldehyde <=> Acetate. Acetaldehyde + NAD+ + H2O <=> Acetate + NADH + H+ (R00710, EC 1.2.1.3). Catalysed by aldehyde dehydrogenase (NAD+): G9X63_10020.
  Ethanol <=> Acetaldehyde. Ethanol + NADP+ <=> Acetaldehyde + NADPH + H+ (R00746, EC 1.1.1.2). Catalysed by alcohol dehydrogenase (NADP+): G9X63_05300.
  D-Glucose 1-phosphate <=> alpha-D-Glucose 6-phosphate (R00959, EC 5.4.2.2). Catalysed by phosphoglucomutase: G9X63_02785.

## Compounds on the reference map, across all species
Pyruvate; Acetyl-CoA; D-Glucose; Acetate; Oxaloacetate; Thiamin diphosphate; Phosphoenolpyruvate; Acetaldehyde; D-Fructose 6-phosphate; D-Glucose 1-phosphate; Glycerone phosphate; D-Glyceraldehyde 3-phosphate; (S)-Lactate; 3-Phospho-D-glycerate; beta-D-Glucose; 3-Phospho-D-glyceroyl phosphate; alpha-D-Glucose; D-Fructose 1,6-bisphosphate; Ethanol; 2-Phospho-D-glycerate; alpha-D-Glucose 6-phosphate; 2,3-Bisphospho-D-glycerate; beta-D-Glucose 6-phosphate; Salicin; 2-(alpha-Hydroxyethyl)thiamine diphosphate; Arbutin; Arbutin 6-phosphate; Salicin 6-phosphate; Enzyme N6-(lipoyl)lysine; Enzyme N6-(dihydrolipoyl)lysine; [Dihydrolipoyllysine-residue acetyltransferase] S-acetyldihydrolipoyllysine

This pathway is Glycolysis / Gluconeogenesis - Aquirufa antheringensis.
KEGG pathway aanh00010
Class: Metabolism > Carbohydrate metabolism

Glycolysis is the process of converting glucose into pyruvate and generating small amounts of ATP (energy) and NADH (reducing power). It is a central pathway that produces important precursor metabolites: six-carbon compounds of glucose-6P and fructose-6P and three-carbon compounds of glycerone-P, glyceraldehyde-3P, glycerate-3P, phosphoenolpyruvate, and pyruvate. Acetyl-CoA, another important precursor metabolite, is produced by oxidative decarboxylation of pyruvate. When the enzyme genes of this pathway are examined in completely sequenced genomes, the reaction steps of three-carbon compounds from glycerone-P to pyruvate form a conserved core module, which is found in almost all organisms and which sometimes contains operon structures in bacterial genomes. Gluconeogenesis is a synthesis pathway of glucose from noncarbohydrate precursors. It is essentially a reversal of glycolysis with minor variations of alternative paths.

## Modules complete in this genome
  Glycolysis, core module involving three-carbon compounds (M00002)
  Glycolysis (Embden-Meyerhof pathway), glucose => pyruvate (M00001)
  Pyruvate oxidation, pyruvate => acetyl-CoA (M00307)

## Related pathways
  Citrate cycle (TCA cycle); Pentose phosphate pathway; Starch and sucrose metabolism; Pyruvate metabolism; Propanoate metabolism; Carbon fixation by Calvin cycle
